FMN biosynthesis in Rhinopithecus roxellana

Class: Cofactor biosynthesis. Proteins placed by automatic annotation (unreviewed entries).

Sub-pathway: FMN from riboflavin (ATP route)
Step 1 of 1: riboflavin kinase (EC 2.7.1.26). Genes: RFK (A0A2K6Q989)
  riboflavin + ATP = FMN + ADP + H(+) [RHEA:14357]
